Pyrroloquinoline quinone biosynthesis in Methylobacterium gossipiicola

Class: Cofactor biosynthesis. Proteins placed by automatic annotation (unreviewed entries).

Member: pyrroloquinoline-quinone synthase (EC 1.3.3.11). Genes: pqqC (SAMN05192565_10836, A0A1I2TUK6)
  6-(2-amino-2-carboxyethyl)-7,8-dioxo-1,2,3,4,7,8-hexahydroquinoline-2,4-dicarboxylate + 3 O2 = pyrroloquinoline quinone + 2 H2O2 + 2 H2O + H(+) [RHEA:10692]
Member: PqqA peptide cyclase (EC 1.21.98.4). Genes: pqqE (SAMN05192565_10837, A0A1I2U1M2)
  [PQQ precursor protein] + S-adenosyl-L-methionine = E-Y cross-linked-[PQQ precursor protein] + 5'-deoxyadenosine + L-methionine + H(+) [RHEA:56836]
Other members. Genes: pqqA (SAMN05192565_105178, A0A1I2SSL6), SAMN05192565_105177 (A0A1I2SSV6), pqqA (SAMN05192565_10834, A0A1I2TU31), pqqB (SAMN05192565_10835, A0A1I2TU86)
